A KEGG organism pathway
Organism: Patiria miniata (bat star) (Eukaryotes > Animals > other Deuterostomes > Echinoderms)
Genes are placed on KEGG's reference pathway by orthology. The organism may not use every step.
Only part of this genome's gene assignments is listed here.

## Genes
* pole (119735384): DNA polymerase epsilon subunit 1 [K02324; EC 2.7.7.7]
* pold1 (119741739): DNA polymerase delta subunit 1 [K02327; EC 2.7.7.7]
* 119723807: DNA-directed RNA polymerase II subunit RPB1 [K03006; EC 2.7.7.6]
* polr2e (119723115): DNA-directed RNA polymerases I, II, and III subunit RPABC1 [K03013]
* polr2f (119745751): DNA-directed RNA polymerases I, II, and III subunit RPABC2 [K03014]
* polr2h (119735623): DNA-directed RNA polymerases I, II, and III subunit RPABC3 [K03016]
* 119744427: transcription initiation factor TFIIH subunit 2 [K03142]
* 119728317: DNA polymerase epsilon subunit 4 [K03506; EC 2.7.7.7]
* 119733800: E3 ubiquitin-protein ligase RBX1 [K03868; EC 2.3.2.32]
* 119732257: proliferating cell nuclear antigen [K04802]
* 119723788: cullin 4 [K10609]
* ddb1 (119737105): DNA damage-binding protein 1 [K10610]
* rfc1 (119724825): replication factor C subunit 1 [K10754]
* rfc2 (119730418): replication factor C subunit 2-like [K10755]
* 119723168: UV excision repair protein RAD23 [K10839]
* xpa (119740801): DNA-repair protein complementing XP-A cells [K10847]

Name of this pathway: Nucleotide excision repair - Patiria miniata (bat star)
KEGG pathway pmin03420
Class: Genetic Information Processing > Replication and repair
